A KEGG organism pathway
Organism: Aminobacter sp. MSH1 (Prokaryotes > Bacteria > Alphaproteobacteria > Aminobacter)
Derived from the reference map by orthology, which does not show that the pathway is active here.

Interactions and regulation (reference wiring, genes placed by orthology)
bla inhibits beta-Lactam antibiotics.
beta-Lactam antibiotics inhibits pbpG/mrcA_2/pbpF_2, ftsI and the complex of acrB/mdtB_1/bepE_1 + ttgA/mdtA_1/mdtA_4 + bepC_2/bepC_3.
beta-Lactam antibiotics indirectly activates mppA_1 group (mppA_1, mppA_2, oppB_1, oppC_1, gsiA_1).
mppA_1 group indirectly activates nagZ.

Genes
nagZ (CO731_03755): Beta-hexosaminidase [K01207; EC 3.2.1.52]
ttgA (CO731_01149): putative efflux pump periplasmic linker TtgA precursor [K03585]
mdtA_1 (CO731_02091): membrane fusion protein, multidrug efflux system [K03585]
mdtA_4 (CO731_04533): Multidrug transporter MdtA [K03585]
ftsI (CO731_02784): Peptidoglycan synthase FtsI [K03587; EC 3.4.16.4]
pbpG (CO731_00242): Penicillin-binding protein 2D [K05366; EC 2.4.99.28, 3.4.16.4]
mrcA_2 (CO731_03616): Penicillin-binding protein 1A [K05366; EC 2.4.99.28, 3.4.16.4]
pbpF_2 (CO731_04413): Penicillin-binding protein F [K05366; EC 2.4.99.28, 3.4.16.4]
gsiA_1 (CO731_00153): Glutathione import ATP-binding protein GsiA [K10823, K15583]
bepC_2 (CO731_03768): Outer membrane efflux protein BepC precursor [K12340]
bepC_3 (CO731_05367): Outer membrane efflux protein BepC precursor [K12340]
mppA_1 (CO731_00156): Periplasmic murein peptide-binding protein precursor [K15580]
mppA_2 (CO731_00160): Periplasmic murein peptide-binding protein precursor [K15580]
oppB_1 (CO731_00155): Oligopeptide transport system permease protein OppB [K15581]
oppC_1 (CO731_00154): Oligopeptide transport system permease protein OppC [K15582]
bla (CO731_03676): Beta-lactamase OXA-1 precursor [K17838; EC 3.5.2.6]
acrB (CO731_01150): Acriflavine resistance protein B [K18138]
mdtB_1 (CO731_02090): multidrug efflux pump [K18138]
bepE_1 (CO731_04532): Efflux pump membrane transporter BepE [K18138]

The pathway described above: beta-Lactam resistance - Aminobacter sp. MSH1
KEGG pathway amih01501
Class: Human Diseases > Drug resistance: antimicrobial

The beta-lactam antibiotics are the most widely used group of antibiotics, which exert their effect by interfering with the structural crosslinking of peptidoglycans in bacterial cell walls. Over the past decades, a rapid increase in the number of beta-lactam-resistant clinical isolates is observed. Bacterial resistance to beta-lactam antibiotics can be achieved by any of the following strategies: producing inactivating enzymes called beta-lactamases, altering the beta-lactam targets of penicillin-binding proteins (PBPs), reducing transport of beta-lactams into the periplasmic space via changes in porins, and using the mechanisms for exclusion of beta-lactams by way of efflux pumps. Resistance may result from intrinsic properties of organisms, through gene mutations, and through plasmid- and transposon-specified genes.
